EMBL GEMs Sphingomonas pituitosa NBRC 102491: PHAs Metabolism
Organism: Sphingomonas pituitosa NBRC 102491
22 reactions and 3 genes.
The model file names no subsystems; reactions are grouped by the subsystem or pathway that their identifiers have in BiGG, VMH, KEGG or MetaCyc, so a group may be only a fragment of its pathway.

1. 3 Hydroxyacyl ACPCoA Transacylase
   (R)-3-Hydroxydecanoyl-[acyl-carrier protein] + CoA <=> Acyl carrier protein + (R)-Hydroxydecanoyl-CoA  (cytosol)

2. 3 Hydroxyacyl ACPCoA Transacylase
   (R)-3-Hydroxytetradecanoyl-[acyl-carrier protein] + CoA <=> Acyl carrier protein + (R)-3-hydroxytetradecanoyl-coa  (cytosol)

3. 3 Hydroxyacyl ACPCoA Transacylase
   (R)-3-Hydroxyhexanoyl-[acyl-carrier protein] + CoA <=> Acyl carrier protein + (R)-Hydroxyhexanoyl-CoA  (cytosol)

4. 3 Hydroxyacyl ACPCoA Transacylase
   (R)-3-Hydroxyoctanoyl-[acyl-carrier protein] + CoA <=> Acyl carrier protein + (R)-Hydroxyoctanoyl-CoA  (cytosol)

5. PHAPC80
   (R)-Hydroxyoctanoyl-CoA + Medium-chain length Polyhydroxyalkanoate growing. => CoA + C8:0-Medium-chain length Polyhydroxyalkanoate.  (cytosol)
   Genes: WP_066725309.1

6. DPHAPC80
   CoA + C8:0-Medium-chain length Polyhydroxyalkanoate. => (R)-Hydroxyoctanoyl-CoA + Medium-chain length Polyhydroxyalkanoate growing.  (cytosol)
   Genes: WP_066717459.1

7. 3R  3 Hydroxyacyl CoANADP oxidoreductase, EC 1.1.1.36
   3-Oxooctanoyl-CoA + H+ + NADPH <=> NADP+ + (R)-Hydroxyoctanoyl-CoA  (cytosol)
   Genes: WP_066724360.1

8. PHAPC100
   (R)-Hydroxydecanoyl-CoA + Medium-chain length Polyhydroxyalkanoate growing. => CoA + C10:0-Medium-chain length Polyhydroxyalkanoate.  (cytosol)
   Genes: WP_066725309.1

9. DPHAPC100
   CoA + C10:0-Medium-chain length Polyhydroxyalkanoate. => (R)-Hydroxydecanoyl-CoA + Medium-chain length Polyhydroxyalkanoate growing.  (cytosol)
   Genes: WP_066717459.1

10. 3R  3 Hydroxyacyl CoANADP oxidoreductase, EC 1.1.1.36
   3-Oxodecanoyl-CoA + H+ + NADPH <=> NADP+ + (R)-Hydroxydecanoyl-CoA  (cytosol)
   Genes: WP_066724360.1

11. PHAPC120
   (R)-3-Hydroxydodecanoyl-CoA + Medium-chain length Polyhydroxyalkanoate growing. => CoA + C12:0-Medium-chain length Polyhydroxyalkanoate.  (cytosol)
   Genes: WP_066725309.1

12. DPHAPC120
   CoA + C12:0-Medium-chain length Polyhydroxyalkanoate. => (R)-3-Hydroxydodecanoyl-CoA + Medium-chain length Polyhydroxyalkanoate growing.  (cytosol)
   Genes: WP_066717459.1

13. PHAPC121
   (R)-Hydroxydodecanoyl-5-en-CoA + Medium-chain length Polyhydroxyalkanoate growing. => CoA + C12:1-Medium-chain length Polyhydroxyalkanoate.  (cytosol)
   Genes: WP_066725309.1

14. DPHAPC121
   CoA + C12:1-Medium-chain length Polyhydroxyalkanoate. => (R)-Hydroxydodecanoyl-5-en-CoA + Medium-chain length Polyhydroxyalkanoate growing.  (cytosol)
   Genes: WP_066717459.1

15. PHAPC140
   (R)-3-hydroxytetradecanoyl-coa + Medium-chain length Polyhydroxyalkanoate growing. => CoA + C14:0-Medium-chain length Polyhydroxyalkanoate.  (cytosol)
   Genes: WP_066725309.1

16. DPHAPC140
   CoA + C14:0-Medium-chain length Polyhydroxyalkanoate. => (R)-3-hydroxytetradecanoyl-coa + Medium-chain length Polyhydroxyalkanoate growing.  (cytosol)
   Genes: WP_066717459.1

17. 3R  3 Hydroxyacyl CoANADP oxidoreductase, EC 1.1.1.36
   3-Oxotetradecanoyl-CoA + H+ + NADPH <=> NADP+ + (R)-3-hydroxytetradecanoyl-coa  (cytosol)
   Genes: WP_066724360.1

18. PHAPC141
   (R)-3-hydroxy-cis-myristol-7-eoyl-CoA + Medium-chain length Polyhydroxyalkanoate growing. => CoA + C14:1-Medium-chain length Polyhydroxyalkanoate.  (cytosol)
   Genes: WP_066725309.1

19. DPHAPC141
   CoA + C14:1-Medium-chain length Polyhydroxyalkanoate. => (R)-3-hydroxy-cis-myristol-7-eoyl-CoA + Medium-chain length Polyhydroxyalkanoate growing.  (cytosol)
   Genes: WP_066717459.1

20. PHAPC60
   (R)-Hydroxyhexanoyl-CoA + Medium-chain length Polyhydroxyalkanoate growing. => CoA + C6:0-Medium-chain length Polyhydroxyalkanoate  (cytosol)
   Genes: WP_066725309.1

21. DPHAPC60
   CoA + C6:0-Medium-chain length Polyhydroxyalkanoate => (R)-Hydroxyhexanoyl-CoA + Medium-chain length Polyhydroxyalkanoate growing.  (cytosol)
   Genes: WP_066717459.1

22. 3R  3 Hydroxyacyl CoANADP oxidoreductase, EC 1.1.1.36
   3-Oxohexanoyl-CoA + H+ + NADPH <=> NADP+ + (R)-Hydroxyhexanoyl-CoA  (cytosol)
   Genes: WP_066724360.1

Genes: WP_066717459.1, WP_066725309.1, WP_066724360.1